Polypeptide chain elongation in Cnuibacter physcomitrellae

Class: Protein biosynthesis. Proteins placed by automatic annotation (unreviewed entries).

Other members. Genes: efp (B5808_09390, A0A1X9LQK0)
